Peptidoglycan biosynthesis in Telmatocola sphagniphila

Class: Cell wall biogenesis. Proteins placed by automatic annotation (unreviewed entries).

Member: UDP-N-acetylmuramate dehydrogenase (EC 1.3.1.98). Genes: murB (KIH39_12935, A0A8E6BAH9)
  UDP-N-acetyl-alpha-D-muramate + NADP(+) = UDP-N-acetyl-3-O-(1-carboxyvinyl)-alpha-D-glucosamine + NADPH + H(+) [RHEA:12248]
